Organism: Arabidopsis thaliana
Source: MapMan bin assignment (MapMan store resource 532)

Genes assigned to this bin (2):
- AT2G25355 (PNAS-3-like protein)
- AT4G32175 (PNAS-3-like protein)

MapMan bin: RNA processing > RNA homeostasis > Exosome complex > EXO9 core complex > component RRP40
Identifier: 16.4.2.1.1
Parent bin: RNA processing > RNA homeostasis > Exosome complex > EXO9 core complex
